# Cell cycle organisation > organellar DNA replication > DNA recombination > Holliday junction resolvase (MOC1)

Organism: Marchantia polymorpha
Source: MapMan bin assignment (PLAZA 5.0)

Genes assigned to this bin (1):
- Mapoly0206s0003

Identifier: 13.5.7.3
Parent bin: Cell cycle organisation > organellar DNA replication > DNA recombination
